RNA processing > RNA modification > adenosine deamination > TAD2-TAD3 tRNA adenosine deaminase complex
Triticum aestivum, MapMan bin assignment (PLAZA 5.0)

Identifier: 16.5.1.2
Parent bin: RNA processing > RNA modification > adenosine deamination
Child terms with annotated genes: RNA processing > RNA modification > adenosine deamination > TAD2-TAD3 tRNA adenosine deaminase complex > component TAD2 (3); RNA processing > RNA modification > adenosine deamination > TAD2-TAD3 tRNA adenosine deaminase complex > component TAD3 (4)

RNA processing > RNA modification > adenosine deamination > TAD2-TAD3 tRNA adenosine deaminase complex > component TAD2 (3):
LOC123085727 LOC123092275 LOC123097612

RNA processing > RNA modification > adenosine deamination > TAD2-TAD3 tRNA adenosine deaminase complex > component TAD3 (4):
- LOC123070346 (tRNA-specific adenosine deaminase TAD3)
- LOC123088043 (tRNA-specific adenosine deaminase TAD3)
- LOC123103322 (tRNA-specific adenosine deaminase TAD3)
- LOC123120744 (tRNA-specific adenosine deaminase TAD3)
